Protein export - Platalea leucorodia (Eurasian spoonbill)
KEGG pathway plec03060
Organism: Platalea leucorodia (Eurasian spoonbill) (Eukaryotes > Animals > Birds > Pelecaniformes)
Genes are placed on KEGG's reference pathway by orthology. The organism may not use every step.
Only part of this genome's gene assignments is listed here.
Class: Genetic Information Processing > Folding, sorting and degradation

[Genes]
- GET3 (309601251): arsenite/tail-anchored protein-transporting ATPase [K01551; EC 7.3.2.7, 7.3.-.-]
- HSPA5 (309597800): endoplasmic reticulum chaperone BiP [K09490; EC 5.6.1.10]
- SEC63 (309588114): translocation protein SEC63 [K09540]
- SRPRA (309599324): signal recognition particle receptor subunit alpha [K13431]
